L-leucine biosynthesis in Aquamicrobium defluvii

Class: Amino-acid biosynthesis. Proteins placed by automatic annotation (unreviewed entries).

Sub-pathway: L-leucine from 3-methyl-2-oxobutanoate
Step 1 of 4: 2-isopropylmalate synthase (EC 2.3.3.13). Genes: leuA (DES43_11464, A0A4R6YEH1)
  3-methyl-2-oxobutanoate + acetyl-CoA + H2O = (2S)-2-isopropylmalate + CoA + H(+) [RHEA:21524]
Step 2 of 4: 3-isopropylmalate dehydratase (EC 4.2.1.33). Genes: leuC (DES43_10339, A0A011UVR6), leuD (DES43_103216, A0A011UW96)
  (2R,3S)-3-isopropylmalate = (2S)-2-isopropylmalate [RHEA:32287]
Step 3 of 4: 3-isopropylmalate dehydrogenase (EC 1.1.1.85). Genes: leuB (DES43_103219, A0A011TFV3)
  (2R,3S)-3-isopropylmalate + NAD(+) = 4-methyl-2-oxopentanoate + CO2 + NADH [RHEA:32271]
Step 4 of 4: branched-chain-amino-acid transaminase (EC 2.6.1.42). Genes: ilvE (DES43_1148, A0A011UEQ8)
  L-isoleucine + 2-oxoglutarate = (S)-3-methyl-2-oxopentanoate + L-glutamate [RHEA:24801]
  L-valine + 2-oxoglutarate = 3-methyl-2-oxobutanoate + L-glutamate [RHEA:24813]
  L-leucine + 2-oxoglutarate = 4-methyl-2-oxopentanoate + L-glutamate [RHEA:18321]
